NADH dehydrogenase in Atopobium oral taxon 416 W9116

Genome GCF_018128285.1 (Actinomycetota); 2 of 15 orthologous groups present.

- NuoG, NADH dehydrogenase/NADH:ubiquinone oxidoreductase 75 kD subunit (chain G) (COG1034; EC 7.1.1.2): J4859_RS16390 (WP_249113628.1, 163 aa)
  a ubiquinone + NADH + 5 H(+)(in) = a ubiquinol + NAD(+) + 4 H(+)(out)
- NuoI, Formate hydrogenlyase subunit 6/NADH:ubiquinone oxidoreductase 23 kD subunit (chain I) (COG1143; EC 7.1.1.2): J4859_RS04835 (WP_212333448.1, 1002 aa), J4859_RS06385 (WP_212334368.1, 201 aa), J4859_RS14130 (WP_212330791.1, 429 aa)
  a ubiquinone + NADH + 5 H(+)(in) = a ubiquinol + NAD(+) + 4 H(+)(out)
Not found in this genome: NuoB (COG0377), NuoD (COG0649), NuoK (COG0713), NuoA (COG0838), NuoJ (COG0839), NuoC (COG0852), NuoH (COG1005), NuoN (COG1007), NuoM (COG1008), NuoL (COG1009), NuoF (COG1894), NuoE (COG1905), NDUFA12 (COG3761)
